(R)-mevalonate degradation in Herbaspirillum seropedicae SmR1

Class: Metabolic intermediate metabolism. Proteins placed by automatic annotation (unreviewed entries).

Sub-pathway: (S)-3-hydroxy-3-methylglutaryl-CoA from (R)-mevalonate
Step 1 of 1: hydroxymethylglutaryl-CoA reductase (EC 1.1.1.88). Genes: mvaA (Hsero_3034, D8J0G6)
  (R)-mevalonate + 2 NAD(+) + CoA = (3S)-3-hydroxy-3-methylglutaryl-CoA + 2 NADH + 2 H(+) [RHEA:14833]
